CTP biosynthesis via de novo pathway in Methanolobus tindarius DSM 2278

Class: Pyrimidine metabolism. Proteins placed by automatic annotation (unreviewed entries).

Sub-pathway: UDP from UMP (UMPK route)
Step 1 of 1: UMP kinase (EC 2.7.4.22). Genes: pyrH (MettiDRAFT_1317, W9DNX0)
  UMP + ATP = UDP + ADP [RHEA:24400]

Sub-pathway: CTP from UDP
Step 2 of 2: CTP synthase (glutamine hydrolyzing) (EC 6.3.4.2). Genes: pyrG (MettiDRAFT_0638, W9DPM6)
  UTP + L-glutamine + ATP + H2O = CTP + L-glutamate + ADP + phosphate + 2 H(+) [RHEA:26426]
  UTP + NH4(+) + ATP = CTP + ADP + phosphate + 2 H(+) [RHEA:16597]
  L-glutamine + H2O = L-glutamate + NH4(+) [RHEA:15889]
